Organism: Sorghum bicolor
Source: MapMan bin assignment (PLAZA 5.0)

Genes assigned to this bin (1):
- LOC8085809 (serine/threonine-protein kinase RUNKEL)

MapMan bin: Cell cycle organisation > cytokinesis > phragmoplast microtubule organization > protein kinase (RUK)
Identifier: 13.4.3.3
Parent bin: Cell cycle organisation > cytokinesis > phragmoplast microtubule organization
